Organism: Spirodela polyrhiza
Source: MapMan bin assignment (MapMan store resource 545)

Complex (4):
spipo13g0049300, spipo16g0009100, spipo1g0020300, spipo23g0023200

E3 ubiquitin ligase (1):
spipo16g0033700

MapMan bin: RNA processing > RNA modification > mRNA methylation > adenosine N6-methylation
Identifier: 16.2.5.1
Parent bin: RNA processing > RNA modification > mRNA methylation
Child terms with annotated genes: RNA processing > RNA modification > mRNA methylation > adenosine N6-methylation > adenosine N6-methyltransferase complex (4); RNA processing > RNA modification > mRNA methylation > adenosine N6-methylation > E3 ubiquitin ligase (HAKAI) (1)
